Pathway: Glyoxylate and dicarboxylate metabolism - Aneurinibacillus thermoaerophilus
KEGG pathway athe00630
Organism: Aneurinibacillus thermoaerophilus (Prokaryotes > Bacteria > Bacilli > Aneurinibacillus)
Genes are placed on KEGG's reference pathway by orthology. The organism may not use every step.
Class: Metabolism > Carbohydrate metabolism

## Glyoxylate cycle (module M00012, complete in this genome)
1. Acetyl-CoA + Oxaloacetate <=> Citrate. Citrate + CoA <=> Acetyl-CoA + H2O + Oxaloacetate (R00351, EC 2.3.3.1, 2.3.3.5). Catalysed by citrate synthase: citZ (K3F53_04145).
2. Citrate <=> cis-Aconitate. Citrate <=> cis-Aconitate + H2O (R01325, EC 4.2.1.3). Catalysed by aconitate hydratase: acnA (K3F53_16060), acnA (K3F53_16290).
3. cis-Aconitate <=> Isocitrate. Isocitrate <=> cis-Aconitate + H2O (R01900, EC 4.2.1.3). Catalysed by aconitate hydratase: acnA.
4. Isocitrate => Glyoxylate. Isocitrate <=> Succinate + Glyoxylate (R00479, EC 4.1.3.1). Catalysed by isocitrate/methylisocitrate lyase: aceA (K3F53_14190).
5. Acetyl-CoA + Glyoxylate <=> (S)-Malate. (S)-Malate + CoA <=> Acetyl-CoA + H2O + Glyoxylate (R00472, EC 2.3.3.9). Catalysed by malate synthase: aceB (K3F53_14195).
6. (S)-Malate <=> Oxaloacetate. (S)-Malate + NAD+ <=> Oxaloacetate + NADH + H+ (R00342, EC 1.1.1.37). Catalysed by malate dehydrogenase: mdh (K3F53_04155).

## Further reactions
  Acetyl-CoA => Acetoacetyl-CoA. 2 Acetyl-CoA <=> CoA + Acetoacetyl-CoA (R00238, EC 2.3.1.9). Catalysed by acetyl-CoA C-acetyltransferase: K3F53_09660, K3F53_10710, K3F53_17540, K3F53_17735.
  Acetoacetyl-CoA => (R)-3-Hydroxybutanoyl-CoA. (R)-3-Hydroxybutanoyl-CoA + NADP+ <=> Acetoacetyl-CoA + NADPH + H+ (R01977, EC 1.1.1.36). Catalysed by acetoacetyl-CoA reductase: phbB (K3F53_05290).
  (R)-3-Hydroxybutanoyl-CoA => Crotonoyl-CoA. (R)-3-Hydroxybutanoyl-CoA <=> Crotonoyl-CoA + H2O (R03027, EC 4.2.1.55). Catalysed by 3-hydroxybutyryl-CoA dehydratase: K3F53_05310.
  Propanoyl-CoA => (S)-Methylmalonyl-CoA. ATP + Propanoyl-CoA + HCO3- <=> ADP + Orthophosphate + (S)-Methylmalonyl-CoA (R01859, EC 6.4.1.3). Catalysed by propionyl-CoA carboxylase beta subunit: K3F53_05935.
  (R)-Methylmalonyl-CoA <=> Succinyl-CoA (R00833, EC 5.4.99.2). Catalysed by methylmalonyl-CoA mutase, N-terminal domain: K3F53_05925; methylmalonyl-CoA mutase, C-terminal domain: mce (K3F53_05930).
  Glycolate + Oxygen <=> Glyoxylate + Hydrogen peroxide (R00475, EC 1.1.3.15). Catalysed by glycolate dehydrogenase FAD-linked subunit: K3F53_02745, K3F53_03380, K3F53_09245; glycolate dehydrogenase FAD-binding subunit: K3F53_09235; glycolate dehydrogenase iron-sulfur subunit: K3F53_02750, K3F53_03385, K3F53_09240.
  Glyoxylate + L-Glutamate => 2-Oxoglutarate + Glycine. Glycine + 2-Oxoglutarate <=> Glyoxylate + L-Glutamate (R00372, EC 2.6.1.44, 2.6.1.-). Catalysed by alanine-glyoxylate transaminase / serine-glyoxylate transaminase / serine-pyruvate transaminase: K3F53_07805; 2-aminoadipate transaminase: K3F53_09630.
  Glyoxylate => Glycine. L-Alanine + Glyoxylate <=> Pyruvate + Glycine (R00369, EC 2.6.1.44, 2.6.1.-). Catalysed by alanine-glyoxylate transaminase / serine-glyoxylate transaminase / serine-pyruvate transaminase: K3F53_07805; 2-aminoadipate transaminase: K3F53_09630.
  Glycine => L-Serine. 5,10-Methylenetetrahydrofolate + Glycine + H2O <=> Tetrahydrofolate + L-Serine (R00945, EC 2.1.2.1). Catalysed by glycine hydroxymethyltransferase: K3F53_07745, K3F53_17570.
  L-Serine + Glyoxylate <=> Hydroxypyruvate + Glycine (R00588, EC 2.6.1.45). Catalysed by alanine-glyoxylate transaminase / serine-glyoxylate transaminase / serine-pyruvate transaminase: K3F53_07805.
  Hydroxypyruvate => D-Glycerate. D-Glycerate + NAD+ <=> Hydroxypyruvate + NADH + H+ (R01388, EC 1.1.1.26). Catalysed by glyoxylate reductase: K3F53_05370.
  Glycine => Ammonia. Glycine + Tetrahydrofolate + NAD+ <=> 5,10-Methylenetetrahydrofolate + Ammonia + CO2 + NADH + H+ (R01221, EC 1.4.1.27). Catalysed by glycine cleavage system P protein (glycine dehydrogenase) subunit 1: gcvPA (K3F53_12695); glycine cleavage system P protein (glycine dehydrogenase) subunit 2: gcvPB (K3F53_12690); dihydrolipoyl dehydrogenase: lpdA (K3F53_05905), lpdA (K3F53_12615), lpdA (K3F53_13800), lpdA (K3F53_15025); glycine cleavage system T protein (aminomethyltransferase): gcvT (K3F53_12705); glycine cleavage system H protein: gcvH (K3F53_12700), gcvH (K3F53_15775).
  Formate <=> CO2. Formate + NAD+ <=> H+ + CO2 + NADH (R00519, EC 1.17.1.9). Catalysed by formate dehydrogenase major subunit: fdhF (K3F53_01715).
  Glycolate => Glyoxylate. Glycolate + Acceptor <=> Glyoxylate + Reduced acceptor (R00476, EC 1.1.99.14). Catalysed by glycolate dehydrogenase FAD-linked subunit: K3F53_02745, K3F53_03380, K3F53_09245; glycolate dehydrogenase FAD-binding subunit: K3F53_09235; glycolate dehydrogenase iron-sulfur subunit: K3F53_02750, K3F53_03385, K3F53_09240.
  Glycolate <=> Glyoxylate. Glycolate + NAD+ <=> Glyoxylate + NADH + H+ (R00717, EC 1.1.1.26). Catalysed by glyoxylate reductase: K3F53_05370.
  L-Glutamate => L-Glutamine. ATP + L-Glutamate + Ammonia <=> ADP + Orthophosphate + L-Glutamine (R00253, EC 6.3.1.2). Catalysed by glutamine synthetase: glnA (K3F53_09955).
  D-Glycerate => 2-Phospho-D-glycerate. D-Glycerate + ATP <=> 2-Phospho-D-glycerate + ADP (R08572, EC 2.7.1.165). Catalysed by glycerate 2-kinase: K3F53_03240.
  Acetate => Acetyl-CoA. ATP + Acetate + CoA <=> AMP + Diphosphate + Acetyl-CoA (R00235, EC 6.2.1.1). Catalysed by acetyl-CoA synthetase: acsA (K3F53_05105), K3F53_05440, acsA (K3F53_12960).
  N-Formylderivatives => Formate. 10-Formyltetrahydrofolate + H2O <=> Formate + Tetrahydrofolate (R00944, EC 3.5.1.10). Catalysed by formyltetrahydrofolate deformylase: purU (K3F53_05410).
  N-Formylderivatives => Formate. L-Formylkynurenine + H2O <=> Formate + L-Kynurenine (R01959, EC 3.5.1.9). Catalysed by arylformamidase: K3F53_00320, kynB (K3F53_09020).
  meso-Tartaric acid <=> 2-Hydroxy-3-oxosuccinate. meso-Tartaric acid + NAD+ <=> 2-Hydroxy-3-oxosuccinate + NADH + H+ (R02545, EC 1.1.1.93). Catalysed by tartrate dehydrogenase/decarboxylase / D-malate dehydrogenase: K3F53_14240.
  (R,R)-Tartaric acid <=> 2-Hydroxy-3-oxosuccinate. (R,R)-Tartaric acid + NAD+ <=> 2-Hydroxy-3-oxosuccinate + NADH + H+ (R06180, EC 1.1.1.93). Catalysed by tartrate dehydrogenase/decarboxylase / D-malate dehydrogenase: K3F53_14240.

## Modules complete in this genome
  Glyoxylate cycle (M00012)
  Glycine cleavage system (M00621)
